Protoheme biosynthesis in Candidatus Francisella endociliophora

Class: Porphyrin-containing compound metabolism. Proteins placed by automatic annotation (unreviewed entries).

Sub-pathway: protoheme from protoporphyrin-IX
Step 1 of 1: protoporphyrin ferrochelatase (EC 4.98.1.1); coproporphyrin ferrochelatase (EC 4.99.1.9). Genes: hemH (LO80_00470, A0A097EM05)
  heme b + 2 H(+) = protoporphyrin IX + Fe(2+) [RHEA:22584]
  Fe-coproporphyrin III + 2 H(+) = coproporphyrin III + Fe(2+) [RHEA:49572]
